A KEGG organism pathway
Organism: Candidatus Viadribacter manganicus (Prokaryotes > Bacteria > Alphaproteobacteria > Viadribacter)
Derived from the reference map by orthology, which does not show that the pathway is active here.

Reaction sequence 1
1. L-Glutamate => N-Acetyl-L-glutamate. Acetyl-CoA + L-Glutamate <=> CoA + N-Acetyl-L-glutamate (R00259, EC 2.3.1.1). Catalysed by glutamate N-acetyltransferase / amino-acid N-acetyltransferase: ATE48_13730; N-acetylglutamate synthase: ATE48_04290.
2. N-Acetyl-L-glutamate => N-Acetyl-L-glutamate 5-phosphate. ATP + N-Acetyl-L-glutamate <=> ADP + N-Acetyl-L-glutamate 5-phosphate (R02649, EC 2.7.2.8). Catalysed by acetylglutamate kinase: ATE48_04085.
3. N-Acetyl-L-glutamate 5-phosphate => N-Acetyl-L-glutamate 5-semialdehyde. N-Acetyl-L-glutamate 5-semialdehyde + Orthophosphate + NADP+ <=> N-Acetyl-L-glutamate 5-phosphate + NADPH + H+ (R03443, EC 1.2.1.38). Catalysed by N-acetyl-gamma-glutamyl-phosphate reductase: ATE48_01035.
4. N-Acetyl-L-glutamate 5-semialdehyde => N-Acetylornithine. N-Acetylornithine + 2-Oxoglutarate <=> N-Acetyl-L-glutamate 5-semialdehyde + L-Glutamate (R02283, EC 2.6.1.11). Catalysed by acetylornithine/N-succinyldiaminopimelate aminotransferase: ATE48_05610.
5. N-Acetylornithine => L-Ornithine. N-Acetylornithine + H2O <=> Acetate + L-Ornithine (R00669, EC 3.5.1.16). Catalysed by acetylornithine deacetylase: ATE48_05910. Alternatively: N-Acetylornithine + L-Glutamate <=> L-Ornithine + N-Acetyl-L-glutamate (R02282, EC 2.3.1.35). Catalysed by glutamate N-acetyltransferase / amino-acid N-acetyltransferase: ATE48_13730.

Reaction sequence 2
1. Carbamoyl phosphate + L-Ornithine => L-Citrulline. Carbamoyl phosphate + L-Ornithine <=> Orthophosphate + L-Citrulline (R01398, EC 2.1.3.3). Catalysed by ornithine carbamoyltransferase: ATE48_05615.
2. L-Citrulline + L-Aspartate => N-(L-Arginino)succinate. ATP + L-Citrulline + L-Aspartate <=> AMP + Diphosphate + N-(L-Arginino)succinate (R01954, EC 6.3.4.5). Catalysed by argininosuccinate synthase: ATE48_09680.
3. N-(L-Arginino)succinate => L-Arginine + Fumarate. N-(L-Arginino)succinate <=> Fumarate + L-Arginine (R01086, EC 4.3.2.1). Catalysed by argininosuccinate lyase: ATE48_05225.

Reaction sequence 3 (genes listed for only part of it)
1. Ammonia => L-Glutamine. ATP + L-Glutamate + Ammonia <=> ADP + Orthophosphate + L-Glutamine (R00253, EC 6.3.1.2). Catalysed by glutamine synthetase: glnA (ATE48_00120), ATE48_09335, ATE48_09375.
2. L-Glutamine => Carbamoyl phosphate. 2 ATP + L-Glutamine + HCO3- + H2O <=> 2 ADP + Orthophosphate + L-Glutamate + Carbamoyl phosphate (R00575, EC 6.3.5.5). Catalysed by carbamoyl-phosphate synthase large subunit: ATE48_14370; carbamoyl-phosphate synthase small subunit: ATE48_14515.
3. Carbamoyl phosphate => L-Citrulline. Reaction R01398 (ATE48_05615), as in step 1 of reaction sequence 2.
4. L-Citrulline => N-(L-Arginino)succinate. Reaction R01954 (ATE48_09680), as in step 2 of reaction sequence 2.
5. N-(L-Arginino)succinate => L-Arginine. Reaction R01086 (ATE48_05225), as in step 3 of reaction sequence 2.
6. L-Arginine => CO2 + Ammonia. Reaction R13308. No gene is listed for this step.

Further reactions
N-Acetyl-L-citrulline => L-Citrulline. N-Acetyl-L-citrulline + H2O <=> Acetate + L-Citrulline (R09107, EC 3.5.1.16). Catalysed by acetylornithine deacetylase: ATE48_05910.
L-Arginine => L-Ornithine + Urea. L-Arginine + H2O <=> L-Ornithine + Urea (R00551, EC 3.5.3.1). Catalysed by arginase: ATE48_12735.
L-Glutamate <=> Ammonia. L-Glutamate + NAD+ + H2O <=> 2-Oxoglutarate + Ammonia + NADH + H+ (R00243, EC 1.4.1.2). Catalysed by glutamate dehydrogenase: ATE48_08510.
L-Glutamine => Ammonia. L-Glutamine + H2O <=> L-Glutamate + Ammonia (R00256, EC 3.5.1.2, 6.3.5.5). Catalysed by carbamoyl-phosphate synthase large subunit: ATE48_14370; carbamoyl-phosphate synthase small subunit: ATE48_14515; phosphoribosylformylglycinamidine synthase subunit PurQ / glutaminase: ATE48_17710.
2-Oxoglutarate => L-Glutamate. L-Aspartate + 2-Oxoglutarate <=> Oxaloacetate + L-Glutamate (R00355, EC 2.6.1.1). Catalysed by aspartate aminotransferase: ATE48_14295.

The pathway described above: Arginine biosynthesis - Candidatus Viadribacter manganicus
KEGG pathway cbot00220
Class: Metabolism > Amino acid metabolism

Modules complete in this genome
Ornithine biosynthesis, glutamate => ornithine (M00028)
Arginine biosynthesis, ornithine => arginine (M00844)
